Ubiquinone and other terpenoid-quinone biosynthesis in Lelliottia amnigena
Subsystem of Lelliottia_amnigena_S16_bc16_testmultiplegenomes (TheMEMOLab/SalmonMicrobialGenomeAtlas_SMGA), a genome-scale metabolic model of Lelliottia amnigena. It holds 22 reactions and 18 genes.

1. oxidoreductase (2OMMBOX)
   2-Octaprenyl-3-methyl-6-methoxy-1,4-benzoquinone + NADPH + O2 => H2O + NADP+ + 2-Octaprenyl-3-methyl-5-hydroxy-6-methoxy-1,4-benzoquinone  (cytosol)
   Genes: Lelliottia_amnigena_S16_bc16__testmultiplegenomes.RAST.CDS.1139

2. 3-demethylubiquinone-9 3-o-methyltransferase (DMQMT2)
   S-Adenosyl-L-methionine + 2-Octaprenyl-3-methyl-5-hydroxy-6-methoxy-1,4-benzoquinone <=> S-Adenosyl-L-homocysteine + Ubiquinone-8  (cytosol)
   Genes: (Lelliottia_amnigena_S16_bc16__testmultiplegenomes.RAST.CDS.3965 or Lelliottia_amnigena_S16_bc16__testmultiplegenomes.RAST.CDS.3964) or (Lelliottia_amnigena_S16_bc16__testmultiplegenomes.RAST.CDS.3964 or Lelliottia_amnigena_S16_bc16__testmultiplegenomes.RAST.CDS.3965)

3. Chorismate pyruvate lyase (CHRPL), EC 4.1.3.40
   chorismate => 4-hydroxybenzoate + Pyruvate  (cytosol)
   Genes: Lelliottia_amnigena_S16_bc16__testmultiplegenomes.RAST.CDS.2110

4. Hydroxybenzoate octaprenyltransferase (HBZOPT), EC 2.5.1.39
   4-hydroxybenzoate + all-trans-Octaprenyl diphosphate => 3-Octaprenyl-4-hydroxybenzoate + Diphosphate  (cytosol)
   Genes: Lelliottia_amnigena_S16_bc16__testmultiplegenomes.RAST.CDS.2109

5. Octaprenyl-hydroxybenzoate decarboxylase (OPHBDC), EC 4.1.1.98
   3-Octaprenyl-4-hydroxybenzoate + H+ => 2-Octaprenylphenol + CO2  (cytosol)
   Genes: Lelliottia_amnigena_S16_bc16__testmultiplegenomes.RAST.CDS.2621

6. R04987 (NOPHMO)
   2-Octaprenylphenol + H+ + NADPH + O2 => 2-Octaprenyl-6-hydroxyphenol + H2O + NADP+  (cytosol)
   Genes: Lelliottia_amnigena_S16_bc16__testmultiplegenomes.RAST.CDS.3320 or Lelliottia_amnigena_S16_bc16__testmultiplegenomes.RAST.CDS.3319

7. 2-octaprenyl-6-hydroxyphenol methylase (OHPHM), EC 2.1.1.222
   2-Octaprenyl-6-hydroxyphenol + S-Adenosyl-L-methionine => 2-Octaprenyl-6-methoxyphenol + S-Adenosyl-L-homocysteine + H+  (cytosol)
   Genes: (Lelliottia_amnigena_S16_bc16__testmultiplegenomes.RAST.CDS.3965 or Lelliottia_amnigena_S16_bc16__testmultiplegenomes.RAST.CDS.3964) or (Lelliottia_amnigena_S16_bc16__testmultiplegenomes.RAST.CDS.3965 or Lelliottia_amnigena_S16_bc16__testmultiplegenomes.RAST.CDS.3964)

8. 2-octaprenyl-6-methoxyphenol hydroxylase (anaerobic) (OMPHHX3)
   2-Octaprenyl-6-methoxyphenol + 2 ATP + 3 H2O + NAD+ => 2-Octaprenyl-6-methoxy-1,4-benzoquinol + 2 ADP + 3 H+ + NADH + 2 phosphate  (cytosol)

9. 2-Octaprenyl-6-methoxy-benzoquinol methylase (OMBZLM), EC 2.1.1.201
   2-Octaprenyl-6-methoxy-1,4-benzoquinol + S-Adenosyl-L-methionine => 2-Octaprenyl-3-methyl-6-methoxy- 1,4-benzoquinol + S-Adenosyl-L-homocysteine + H+  (cytosol)
   Genes: Lelliottia_amnigena_S16_bc16__testmultiplegenomes.RAST.CDS.2613

10. 2-Octaprenyl-3-methyl-6-methoxy-1,4-benzoquinol hydroxylase (anaerobic) (OMMBLHX3)
   2-Octaprenyl-3-methyl-6-methoxy- 1,4-benzoquinol + 2 ATP + 3 H2O + NAD+ => 2-Octaprenyl-3-methyl-5-hydroxy-6-methoxy-1,4-benzoquinol + 2 ADP + 3 H+ + NADH + 2 phosphate  (cytosol)

11. 3-Dimethylubiquinonol 3-methyltransferase (DMQMT), EC 2.1.1.64
   2-Octaprenyl-3-methyl-5-hydroxy-6-methoxy-1,4-benzoquinol + S-Adenosyl-L-methionine => S-Adenosyl-L-homocysteine + H+ + Ubiquinol-8  (cytosol)
   Genes: Lelliottia_amnigena_S16_bc16__testmultiplegenomes.RAST.CDS.3964 or Lelliottia_amnigena_S16_bc16__testmultiplegenomes.RAST.CDS.3965

12. rxn03396 (R04989)
   2-Octaprenyl-6-methoxyphenol + NADPH + O2 => 2-Octaprenyl-6-methoxy-1,4-benzoquinone + H2O + H+ + NADP+  (cytosol)
   Genes: Lelliottia_amnigena_S16_bc16__testmultiplegenomes.RAST.CDS.3318

13. 2-Octaprenylphenol hydroxylase (anaerobic) (OPHHX3)
   2-Octaprenylphenol + 2 ATP + 3 H2O + NAD+ => 2-Octaprenyl-6-hydroxyphenol + 2 ADP + 3 H+ + NADH + 2 phosphate  (cytosol)

14. isochorismate synthase (ICHORS), EC 5.4.4.2
   chorismate <=> Isochorismate  (cytosol)
   Genes: Lelliottia_amnigena_S16_bc16__testmultiplegenomes.RAST.CDS.1224 or (Lelliottia_amnigena_S16_bc16__testmultiplegenomes.RAST.CDS.1224 or Lelliottia_amnigena_S16_bc16__testmultiplegenomes.RAST.CDS.3943) or Lelliottia_amnigena_S16_bc16__testmultiplegenomes.RAST.CDS.3943 or Lelliottia_amnigena_S16_bc16__testmultiplegenomes.RAST.CDS.1224

15. 2-succinyl-5-enolpyruvyl-6-hydroxy-3-cyclohexene-1-carboxylic-acid synthase (SEPHCHS)
   2-Oxoglutarate + H+ + Isochorismate => 2-Succinyl-5-enolpyruvyl-6-hydroxy-3-cyclohexene-1-carboxylate + CO2  (cytosol)
   Genes: Lelliottia_amnigena_S16_bc16__testmultiplegenomes.RAST.CDS.3944

16. 2-succinyl-6-hydroxy-2,4-cyclohexadiene-1-carboxylate synthase (SHCHCS3), EC 4.2.99.20
   2-Succinyl-5-enolpyruvyl-6-hydroxy-3-cyclohexene-1-carboxylate => 2-Succinyl-6-hydroxy-2,4-cyclohexadiene-1-carboxylate + Pyruvate  (cytosol)
   Genes: Lelliottia_amnigena_S16_bc16__testmultiplegenomes.RAST.CDS.3945

17. O-succinylbenzoate-CoA synthase (SUCBZS), EC 4.2.1.113
   2-Succinyl-6-hydroxy-2,4-cyclohexadiene-1-carboxylate => H2O + o-Succinylbenzoate  (cytosol)
   Genes: Lelliottia_amnigena_S16_bc16__testmultiplegenomes.RAST.CDS.3947

18. o-succinylbenzoate-CoA ligase (SUCBZL), EC 6.2.1.26
   ATP + CoA + o-Succinylbenzoate => AMP + Diphosphate + O-Succinylbenzoyl-CoA  (cytosol)
   Genes: Lelliottia_amnigena_S16_bc16__testmultiplegenomes.RAST.CDS.3948

19. 1,4-dihydroxy-2-naphthoyl-CoA synthase (DHNAS)
   H+ + O-Succinylbenzoyl-CoA => 1,4-Dihydroxy-2-naphthoyl-CoA + H2O  (cytosol)
   Genes: Lelliottia_amnigena_S16_bc16__testmultiplegenomes.RAST.CDS.3946

20. naphthoate synthase (NPHS), EC 4.1.3.36
   O-Succinylbenzoyl-CoA => CoA + 1,4-Dihydroxy-2-naphthoate  (cytosol)
   Genes: Lelliottia_amnigena_S16_bc16__testmultiplegenomes.RAST.CDS.3946

21. 1,4-dihydroxy-2-naphthoate octaprenyltransferase (DHNAOT4), EC 2.5.1.74
   1,4-Dihydroxy-2-naphthoate + H+ + all-trans-Octaprenyl diphosphate => 2-Demethylmenaquinol 8 + CO2 + Diphosphate  (cytosol)
   Genes: Lelliottia_amnigena_S16_bc16__testmultiplegenomes.RAST.CDS.2523

22. S-adenosylmethione:2-demthylmenaquinole methyltransferase (menaquinone 8) (AMMQLT8), EC 2.1.1.163
   2-Demethylmenaquinol 8 + S-Adenosyl-L-methionine => S-Adenosyl-L-homocysteine + H+ + Menaquinol 8  (cytosol)
   Genes: Lelliottia_amnigena_S16_bc16__testmultiplegenomes.RAST.CDS.2613